# Glycerolipid metabolism - Candidatus Thiothrix sulfatifontis
KEGG pathway tsj00561
Organism: Candidatus Thiothrix sulfatifontis (Prokaryotes > Bacteria > other Gammaproteobacteria > Thiothrix)
Genes are placed on KEGG's reference pathway by orthology. The organism may not use every step.
Only part of this genome's gene assignments is listed here.
Class: Metabolism > Lipid metabolism

## Reactions
- Acyl phosphate + sn-Glycerol 3-phosphate => 1-Acyl-sn-glycerol 3-phosphate. Acyl phosphate + sn-Glycerol 3-phosphate <=> 1-Acyl-sn-glycerol 3-phosphate + Orthophosphate (R12241, EC 2.3.1.275). Catalysed by acyl phosphate:glycerol-3-phosphate acyltransferase: plsY (L3K52_12750).
- 1,2-Diacyl-sn-glycerol => Phosphatidate. ATP + 1,2-Diacyl-sn-glycerol <=> ADP + Phosphatidate (R02240, EC 2.7.1.107). Catalysed by diacylglycerol kinase (ATP): L3K52_00270.
- Glycerol <=> D-Glyceraldehyde. Glycerol + NADP+ <=> D-Glyceraldehyde + NADPH + H+ (R01041, EC 1.1.1.2). Catalysed by alcohol dehydrogenase (NADP+): L3K52_00880.
- Acyl-[acyl-carrier protein] => Acyl phosphate. Acyl-[acyl-carrier protein] + Orthophosphate <=> Acyl phosphate + Acyl-carrier protein (R12240, EC 2.3.1.274). Catalysed by phosphate acyltransferase: plsX (L3K52_11360).
